Pathway: Mismatch repair - Corynebacterium pseudotuberculosis Ft_2193/67
KEGG pathway cpsf03430
Organism: Corynebacterium pseudotuberculosis Ft_2193/67 (Prokaryotes > Bacteria > Actinomycetota > Corynebacterium)
The steps and any description are KEGG's general ones. This genome's genes are matched to them by orthology.
Class: Genetic Information Processing > Replication and repair

DNA mismatch repair (MMR) is a highly conserved biological pathway that plays a key role in maintaining genomic stability. MMR corrects DNA mismatches generated during DNA replication, thereby preventing mutations from becoming permanent in dividing cells. MMR also suppresses homologous recombination and was recently shown to play a role in DNA damage signaling. Defects in MMR are associated with genome-wide instability, predisposition to certain types of cancer including HNPCC, resistance to certain chemotherapeutic agents, and abnormalities in meiosis and sterility in mammalian systems. The Escherichia coli MMR pathway has been extensively studied and is well characterized. In E. coli, the mismatch-activated MutS-MutL-ATP complex licenses MutH to incise the nearest unmethylated GATC sequence. UvrD and an exonuclease generate a gap. This gap is filled by pol III and DNA ligase. The GATC sites are then methylated by Dam. Several human MMR proteins have been identified based on their homology to E. coli MMR proteins. These include human homologs of MutS and MutL. Although E. coli MutS and MutL proteins are homodimers, human MutS and MutL homologs are heterodimers. The role of hemimethylated dGATC sites as a signal for strand discrimination is not conserved from E. coli to human. Human MMR is presumed to be nick-directed in vivo, and is thought to discriminate daughter and template strands using a strand-specific nick.

## Genes
CPTC_00098: ATP-dependent DNA helicase UvrD/PcrA, actinomycete -like protein [K03657; EC 5.6.2.4]
CPTC_00101: ATP-dependent DNA helicase [K03657; EC 5.6.2.4]
CPTC_01184: ATP-dependent DNA helicase UvrD/PcrA [K03657; EC 5.6.2.4]
CPTC_02049: hypothetical protein [K03657; EC 5.6.2.4]
CPTC_01287: Exodeoxyribonuclease VII large subunit [K03601; EC 3.1.11.6]
CPTC_01286: Exodeoxyribonuclease VII small subunit [K03602; EC 3.1.11.6]
CPTC_00758: Single-stranded DNA-binding protein [K03111]
CPTC_02213: Putative single-strand binding protein [K03111]
CPTC_01955: DNA polymerase III alpha subunit [K02337; EC 2.7.7.7]
CPTC_00672: DNA polymerase III beta subunit [K02338; EC 2.7.7.7]
CPTC_00522: DNA polymerase III subunits gamma and tau [K02343; EC 2.7.7.7]
CPTC_02166: DNA polymerase III delta subunit [K02340; EC 2.7.7.7]
CPTC_00434: DNA polymerase III delta prime subunit [K02341; EC 2.7.7.7]
CPTC_00509: DNA polymerase III epsilon subunit DnaQ [K02342; EC 2.7.7.7]
CPTC_01415: hypothetical protein [K02342; EC 2.7.7.7]
CPTC_01454: DNA polymerase III epsilon subunit [K02342; EC 2.7.7.7]
CPTC_01947: DNA polymerase III epsilon subunit [K02342; EC 2.7.7.7]
CPTC_01416: DNA ligase [K01972; EC 6.5.1.2]
